L-isoleucine biosynthesis in Paenibacillus whitsoniae

Class: Amino-acid biosynthesis. Proteins placed by automatic annotation (unreviewed entries).

Sub-pathway: 2-oxobutanoate from L-threonine
Step 1 of 1: threonine ammonia-lyase (EC 4.3.1.19). Genes: ilvA (EJQ19_21850, A0A430J963)
  L-threonine = 2-oxobutanoate + NH4(+) [RHEA:22108]

Sub-pathway: 2-oxobutanoate from pyruvate
Step 1 of 3: (R)-citramalate synthase (EC 2.3.3.21). Genes: EJQ19_11670 (A0A3S0CV76)
  pyruvate + acetyl-CoA + H2O = (3R)-citramalate + CoA + H(+) [RHEA:19045]

Sub-pathway: L-isoleucine from 2-oxobutanoate
Step 1 of 4: acetolactate synthase (EC 2.2.1.6). Genes: ilvB (EJQ19_21920, A0A3S0A1S2), ilvN (EJQ19_21925, A0A430J935), ilvN (EJQ19_08675, A0A430JGY4)
  2 pyruvate + H(+) = (2S)-2-acetolactate + CO2 [RHEA:25249]
Step 2 of 4: ketol-acid reductoisomerase (NADP(+)) (EC 1.1.1.86); ketol-acid reductoisomerase [NAD(P)(+)] (EC 1.1.1.383). Genes: ilvC (EJQ19_21930, A0A430J945)
  (2R)-2,3-dihydroxy-3-methylbutanoate + NADP(+) = (2S)-2-acetolactate + NADPH + H(+) [RHEA:22068]
  (2R,3R)-2,3-dihydroxy-3-methylpentanoate + NADP(+) = (S)-2-ethyl-2-hydroxy-3-oxobutanoate + NADPH + H(+) [RHEA:13493]
Step 3 of 4: dihydroxy-acid dehydratase (EC 4.2.1.9). Genes: ilvD (EJQ19_15190, A0A3S0BUZ2), ilvD (EJQ19_24895, A0A3S0I7Q9)
  (2R,3R)-2,3-dihydroxy-3-methylpentanoate = (S)-3-methyl-2-oxopentanoate + H2O [RHEA:27694]
  (2R)-2,3-dihydroxy-3-methylbutanoate = 3-methyl-2-oxobutanoate + H2O [RHEA:24809]
Step 4 of 4: branched-chain-amino-acid transaminase (EC 2.6.1.42). Genes: EJQ19_17440 (A0A3S0BKA7)
  L-leucine + 2-oxoglutarate = 4-methyl-2-oxopentanoate + L-glutamate [RHEA:18321]
  L-isoleucine + 2-oxoglutarate = (S)-3-methyl-2-oxopentanoate + L-glutamate [RHEA:24801]
  L-valine + 2-oxoglutarate = 3-methyl-2-oxobutanoate + L-glutamate [RHEA:24813]
